Tetrahydrofolate biosynthesis in Massilia arenae

Class: Cofactor biosynthesis. Proteins placed by automatic annotation (unreviewed entries).

Sub-pathway: 7,8-dihydrofolate from 2-amino-4-hydroxy-6-hydroxymethyl-7,8-dihydropteridine diphosphate and 4-aminobenzoate
Step 1 of 2: dihydropteroate synthase (EC 2.5.1.15). Genes: folP (FVD38_23475, A0A5C7FQP4)
  (7,8-dihydropterin-6-yl)methyl diphosphate + 4-aminobenzoate = 7,8-dihydropteroate + diphosphate [RHEA:19949]
Step 2 of 2: tetrahydrofolate synthase (EC 6.3.2.17); dihydrofolate synthase (EC 6.3.2.12). Genes: folC (FVD38_24135, A0A5C7G1E6)
  (6S)-5,6,7,8-tetrahydrofolyl-(gamma-L-Glu)(n) + L-glutamate + ATP = (6S)-5,6,7,8-tetrahydrofolyl-(gamma-L-Glu)(n+1) + ADP + phosphate + H(+) [RHEA:10580]
  7,8-dihydropteroate + L-glutamate + ATP = 7,8-dihydrofolate + ADP + phosphate + H(+) [RHEA:23584]
  10-formyltetrahydrofolyl-(gamma-L-Glu)(n) + L-glutamate + ATP = 10-formyltetrahydrofolyl-(gamma-L-Glu)(n+1) + ADP + phosphate + H(+) [RHEA:51904]
  (6R)-5,10-methylenetetrahydrofolyl-(gamma-L-Glu)(n) + L-glutamate + ATP = (6R)-5,10-methylenetetrahydrofolyl-(gamma-L-Glu)(n+1) + ADP + phosphate + H(+) [RHEA:51912]

Sub-pathway: 5,6,7,8-tetrahydrofolate from 7,8-dihydrofolate
Step 1 of 1: dihydrofolate reductase (EC 1.5.1.3). Genes: FVD38_22905 (A0A5C7G1R9)
  (6S)-5,6,7,8-tetrahydrofolate + NADP(+) = 7,8-dihydrofolate + NADPH + H(+) [RHEA:15009]

Not placed at a step:
Other members. Genes: folK (FVD38_15360, A0A5C7G0A3)
